Organism: Citrullus lanatus

Inferred computationally, by protein orthology, from the curated rice pathway; names of forms and residue numbers follow that pathway's proteins.

Steps, following the curated links (steps without a link are placed after those that make their inputs):

Reaction 1: 18:1-16:1-MGDG->18:2-16:1-MGDG
Inputs: 18:1-16:1-MGDG
Outputs: 18:2-16:1-MGDG
Compartment: cytosol
Enzyme or catalyst: Omega-6-fatty acid desaturase, omega-6 fatty acid desaturase activity
Where:
  Omega-6-fatty acid desaturase = any of Homologues of fatty acid desaturase (LOC_OS07G23410.1), Cla018729
  Homologues of fatty acid desaturase (LOC_OS07G23410.1) = any of Cla003200, Cla017539, Cla003201
Next: step 2

Reaction 2: 18:2-16:1-MGDG->18:3-16:1-MGDG
Inputs: 18:2-16:1-MGDG
Outputs: 18:3-16:1-MGDG
Compartment: cytosol
Enzyme or catalyst: Homologues of omega-3 fatty acid desaturase (LOC_OS07G49310.1), omega-3 fatty acid desaturase activity (EC 1.14.99)
Where:
  Homologues of omega-3 fatty acid desaturase (LOC_OS07G49310.1) = any of Cla008157, Cla004356
Next: step 3

Reaction 3: 18:3-16:1-MGDG->18:3-16:2-MGDG
Inputs: 18:3-16:1-MGDG
Outputs: 18:3-16:2-MGDG
Compartment: cytosol
Enzyme or catalyst: Omega-6-fatty acid desaturase, omega-6 fatty acid desaturase activity
Next: step 8

Reaction 4: 18:2-16:1-MGDG->18:2-16:2-MGDG
Inputs: 18:2-16:1-MGDG
Outputs: 18:2-16:2-MGDG
Compartment: cytosol
Enzyme or catalyst: Omega-6-fatty acid desaturase, omega-6 fatty acid desaturase activity
Next: step 9

Reaction 5: 18:1-16:1-MGDG->18:1-16:2-MGDG
Inputs: 18:1-16:1-MGDG
Outputs: 18:1-16:2-MGDG
Compartment: cytosol
Enzyme or catalyst: Omega-6-fatty acid desaturase, omega-6 fatty acid desaturase activity
Next: step 10, step 6

Reaction 6: 18:1-16:2-MGDG->18:2-16:2-MGDG
Inputs: 18:1-16:2-MGDG
Outputs: 18:2-16:2-MGDG
Compartment: cytosol
Enzyme or catalyst: Omega-6-fatty acid desaturase, omega-6 fatty acid desaturase activity
Next: step 9, step 7

Reaction 7: 18:2-16:2-MGDG->18:3-16:2-MGDG
Inputs: 18:2-16:2-MGDG
Outputs: 18:3-16:2-MGDG
Compartment: cytosol
Enzyme or catalyst: Homologues of omega-3 fatty acid desaturase (LOC_OS07G49310.1), omega-3 fatty acid desaturase activity (EC 1.14.99)
Next: step 8

Reaction 8: 18:3-16:2-MGDG->18:3-16:3-MGDG
Inputs: 18:3-16:2-MGDG
Outputs: 18:3-16:3-MGDG
Compartment: cytosol
Enzyme or catalyst: Homologues of omega-3 fatty acid desaturase (LOC_OS07G49310.1), omega-3 fatty acid desaturase activity (EC 1.14.99)

Reaction 9: 18:2-16:2-MGDG->18:2-16:3-MGDG
Inputs: 18:2-16:2-MGDG
Outputs: 18:2-16:3-MGDG
Compartment: cytosol
Enzyme or catalyst: Homologues of omega-3 fatty acid desaturase (LOC_OS07G49310.1), omega-3 fatty acid desaturase activity (EC 1.14.99)
Next: step 12

Reaction 10: 18:1-16:2-MGDG->18:1-16:3-MGDG
Inputs: 18:1-16:2-MGDG
Outputs: 18:1-16:3-MGDG
Compartment: cytosol
Enzyme or catalyst: Homologues of omega-3 fatty acid desaturase (LOC_OS07G49310.1), omega-3 fatty acid desaturase activity (EC 1.14.99)
Next: step 11

Reaction 11: 18:1-16:3-MGDG->18:2-16:3-MGDG
Inputs: 18:1-16:3-MGDG
Outputs: 18:2-16:3-MGDG
Compartment: cytosol
Enzyme or catalyst: Omega-6-fatty acid desaturase, omega-6 fatty acid desaturase activity
Next: step 12

Reaction 12: 18:2-16:3-MGDG->18:3-16:3-MGDG
Inputs: 18:2-16:3-MGDG
Outputs: 18:3-16:3-MGDG
Compartment: cytosol
Enzyme or catalyst: Homologues of omega-3 fatty acid desaturase (LOC_OS07G49310.1), omega-3 fatty acid desaturase activity (EC 1.14.99)

Reaction 13: 18:1-16:0-MGDG->18:2-16:0-MGDG
Inputs: 18:1-16:0-MGDG
Outputs: 18:2-16:0-MGDG
Compartment: cytosol
Enzyme or catalyst: Omega-6-fatty acid desaturase, omega-6 fatty acid desaturase activity
Next: step 14

Reaction 14: 18:2-16:0-MGDG->18:3-16:0-MGDG
Inputs: 18:2-16:0-MGDG
Outputs: 18:3-16:0-MGDG
Compartment: cytosol
Enzyme or catalyst: Homologues of omega-3 fatty acid desaturase (LOC_OS07G49310.1), omega-3 fatty acid desaturase activity (EC 1.14.99)

Reaction 15: 18:2-18:2-DGDG->18:3-18:2-DGDG
Inputs: 18:2-18:2-DGDG
Outputs: 18:3-18:2-DGDG
Compartment: cytosol
Enzyme or catalyst: Homologues of omega-3 fatty acid desaturase (LOC_OS07G49310.1), omega-3 fatty acid desaturase activity (EC 1.14.99)
Next: step 16

Reaction 16: 18:3-18:2-DGDG->18:3-18:3-DGDG
Inputs: 18:3-18:2-DGDG
Outputs: 18:3-18:3-DGDG
Compartment: cytosol
Enzyme or catalyst: Homologues of omega-3 fatty acid desaturase (LOC_OS07G49310.1), omega-3 fatty acid desaturase activity (EC 1.14.99)

Reaction 17: 18:2-18:2-DGDG->18:2-18:3-DGDG
Inputs: 18:2-18:2-DGDG
Outputs: 18:2-18:3-DGDG
Compartment: cytosol
Enzyme or catalyst: Homologues of omega-3 fatty acid desaturase (LOC_OS07G49310.1), omega-3 fatty acid desaturase activity (EC 1.14.99)
Next: step 18

Reaction 18: 18:2-18:3-DGDG->18:3-18:3-DGDG
Inputs: 18:2-18:3-DGDG
Outputs: 18:3-18:3-DGDG
Compartment: cytosol
Enzyme or catalyst: Homologues of omega-3 fatty acid desaturase (LOC_OS07G49310.1), omega-3 fatty acid desaturase activity (EC 1.14.99)

Reaction 19: 18:1-16:0-DGDG->18:2-16:0-DGDG
Inputs: 18:1-16:0-DGDG
Outputs: 18:2-16:0-DGDG
Compartment: cytosol
Enzyme or catalyst: Omega-6-fatty acid desaturase, omega-6 fatty acid desaturase activity
Next: step 20

Reaction 20: 18:2-16:0-DGDG->18:3-16:0-DGDG
Inputs: 18:2-16:0-DGDG
Outputs: 18:3-16:0-DGDG
Compartment: cytosol
Enzyme or catalyst: Homologues of omega-3 fatty acid desaturase (LOC_OS07G49310.1), omega-3 fatty acid desaturase activity (EC 1.14.99)

Reaction 21: 18:2-18:2-MGDG->18:2-18:3-MGDG
Inputs: 18:2-18:2-MGDG
Outputs: 18:2-18:3-MGDG
Compartment: cytosol
Enzyme or catalyst: Homologues of omega-3 fatty acid desaturase (LOC_OS07G49310.1), omega-3 fatty acid desaturase activity (EC 1.14.99)
Next: step 22

Reaction 22: 18:2-18:3-MGDG->18:3-18:3-MGDG
Inputs: 18:2-18:3-MGDG
Outputs: 18:3-18:3-MGDG
Compartment: cytosol
Enzyme or catalyst: Homologues of omega-3 fatty acid desaturase (LOC_OS07G49310.1), omega-3 fatty acid desaturase activity (EC 1.14.99)

Reaction 23: 18:2-18:2-MGDG->18:3-18:2-MGDG
Inputs: 18:2-18:2-MGDG
Outputs: 18:3-18:2-MGDG
Compartment: cytosol
Enzyme or catalyst: Homologues of omega-3 fatty acid desaturase (LOC_OS07G49310.1), omega-3 fatty acid desaturase activity (EC 1.14.99)
Next: step 24

Reaction 24: 18:3-18:2-MGDG->18:3-18:3-MGDG
Inputs: 18:3-18:2-MGDG
Outputs: 18:3-18:3-MGDG
Compartment: cytosol
Enzyme or catalyst: Homologues of omega-3 fatty acid desaturase (LOC_OS07G49310.1), omega-3 fatty acid desaturase activity (EC 1.14.99)

Reaction 25: 16:0-18:2-DGDG->16:0-18:3-DGDG
Inputs: 16:0-18:2-DGDG
Outputs: 16:0-18:3-DGDG
Compartment: cytosol
Enzyme or catalyst: Homologues of omega-3 fatty acid desaturase (LOC_OS07G49310.1), omega-3 fatty acid desaturase activity (EC 1.14.99)

Participating genes (6): Cla003200, Cla003201, Cla004356, Cla008157, Cla017539, Cla018729

Pathway: Glycolipid desaturation
Plant Reactome R-CLA-1119300

Part of: Fatty acid and lipid metabolism